Pathway: Tyrosine metabolism - Asticcacaulis sp. ZE23SCel15
KEGG pathway asti00350
Organism: Asticcacaulis sp. ZE23SCel15 (Prokaryotes > Bacteria > Alphaproteobacteria > Asticcacaulis)
Projected from a reference pathway through KEGG orthologs, so not all of it need apply to this organism.
Class: Metabolism > Amino acid metabolism

Tyrosine degradation, tyrosine => homogentisate (module M00044, partly present)
1. L-Tyrosine <=> 3-(4-Hydroxyphenyl)pyruvate. L-Tyrosine + 2-Oxoglutarate <=> 3-(4-Hydroxyphenyl)pyruvate + L-Glutamate (R00734, EC 2.6.1.1, 2.6.1.57, 2.6.1.9). Catalysed by aspartate aminotransferase: Q1W73_09610; histidinol-phosphate aminotransferase: Q1W73_07070, hisC (Q1W73_07675); aromatic-amino-acid transaminase: Q1W73_14905.
2. 3-(4-Hydroxyphenyl)pyruvate => Homogentisate. 3-(4-Hydroxyphenyl)pyruvate + Oxygen <=> Homogentisate + CO2 (R02521, EC 1.13.11.27). Catalysed by 4-hydroxyphenylpyruvate dioxygenase: hppD (Q1W73_04915).
3. Homogentisate => 4-Maleylacetoacetate. Homogentisate + Oxygen <=> 4-Maleylacetoacetate (R02519, EC 1.13.11.5). Catalysed by homogentisate 1,2-dioxygenase: hmgA (Q1W73_04910).
4. 4-Maleylacetoacetate => 4-Fumarylacetoacetate. Reaction R03181. No gene is listed for this step.
5. 4-Fumarylacetoacetate => Acetoacetate + Fumarate. Acetoacetate + Fumarate <=> 4-Fumarylacetoacetate + H2O (R01364, EC 3.7.1.2). Catalysed by fumarylacetoacetase: fahA (Q1W73_04905).

Further reactions
Maleylpyruvate <=> 3-Fumarylpyruvate (R03868, EC 5.2.1.4). Catalysed by maleylpyruvate isomerase: maiA (Q1W73_04900).
Succinate semialdehyde => Succinate. Succinate semialdehyde + NAD+ + H2O <=> Succinate + NADH + H+ (R00713, EC 1.2.1.16). Catalysed by succinate-semialdehyde dehydrogenase / glutarate-semialdehyde dehydrogenase: Q1W73_07300, Q1W73_16970.
Succinate semialdehyde => Succinate. Succinate semialdehyde + NADP+ + H2O <=> Succinate + NADPH + H+ (R00714, EC 1.2.1.16, 1.2.1.79). Catalysed by succinate-semialdehyde dehydrogenase / glutarate-semialdehyde dehydrogenase: Q1W73_07300, Q1W73_16970.
3,4-Dihydroxyphenylethyleneglycol <=> 3,4-Dihydroxymandelaldehyde. 3,4-Dihydroxyphenylethyleneglycol + NAD+ <=> 3,4-Dihydroxymandelaldehyde + NADH + H+ (R04880, EC 1.1.1.1). Catalysed by S-(hydroxymethyl)glutathione dehydrogenase / alcohol dehydrogenase: Q1W73_11225.
